Glycosylphosphatidylinositol-anchor biosynthesis in Aptenodytes forsteri

Class: Glycolipid biosynthesis. Proteins placed by automatic annotation (unreviewed entries).

Member: phosphatidylinositol N-acetylglucosaminyltransferase (EC 2.4.1.198). Genes: AS27_07516 (A0A087QXD8)
  a 1,2-diacyl-sn-glycero-3-phospho-(1D-myo-inositol) + UDP-N-acetyl-alpha-D-glucosamine = a 6-(N-acetyl-alpha-D-glucosaminyl)-1-(1,2-diacyl-sn-glycero-3-phospho)-1D-myo-inositol + UDP + H(+) [RHEA:14789]
Other members. Genes: AS27_00230 (A0A087QI07), AS27_15755 (A0A087QQI2), AS27_08880 (A0A087QW68), AS27_13423 (A0A087QZV1), AS27_13466 (A0A087QZY7), AS27_13529 (A0A087R044), AS27_14703 (A0A087R1Z8), AS27_04865 (A0A087R959), AS27_09849 (A0A087R9P3), AS27_11122 (A0A087RA95), AS27_13665 (A0A087RD54), AS27_12739 (A0A087RFP1), AS27_00891 (A0A087RHG2), AS27_05041 (A0A087RJ81)
